# Coenzyme metabolism > iron-sulfur cluster assembly machinery > cytosolic CIA system > transfer phase > carrier protein (CIA2/AE7)

Organism: Cucumis sativus L.
Source: MapMan bin assignment (PLAZA 5.0)

Genes assigned to this bin (1):
- CsaV3_4G005030

Identifier: 7.11.3.2.2
Parent bin: Coenzyme metabolism > iron-sulfur cluster assembly machinery > cytosolic CIA system > transfer phase
